Organism: Rattus norvegicus (translated from human by orthology)
Evidence: text mining, prediction, high-throughput screens or automatic expansion of pathway diagrams; not curated as such by hand

Text-mined or predicted regulation:
1. Transcription factors without a cited paper, each regulates transcription of [this gene product]: A0A8I5ZMQ8, Tfap2c [PAZAR, DoRothEA confidence D]

Target: A6I2E1
Identifier: A6I2E1